# Bacterial chemotaxis - Glycocaulis alkaliphilus
KEGG pathway gak02030
Organism: Glycocaulis alkaliphilus (Prokaryotes > Bacteria > Alphaproteobacteria > Glycocaulis)
Projected from a reference pathway through KEGG orthologs, so not all of it need apply to this organism.
Only part of this genome's gene assignments is listed here.
Class: Cellular Processes > Cell motility

[Interactions and regulation (reference wiring, genes placed by orthology)]
- X907_2419 [cheA] activates X907_1220 [cheY] and X907_2416 [cheB] by phosphorylation.
- X907_2416 [cheB] activates and inhibits X907_0335 [mcp]/X907_0354 [mcp] by demethylation.
- X907_0335 [mcp]/X907_0354 [mcp] activates the complex of X907_2418 [cheW] + X907_2419 [cheA].
- X907_1220 [cheY] acts indirectly on the complex of X907_2307 [fliM] + X907_2399 [fliG].
- The complex of X907_2307 [fliM] + X907_2399 [fliG] acts indirectly on the complex of X907_2706 [motA] + X907_1681 [motB].
- X907_2415 [cheR] activates and inhibits X907_0335 [mcp]/X907_0354 [mcp] by methylation.

[Genes]
- X907_2415: protein-glutamate O-methyltransferase [K00575; EC 2.1.1.80]
- X907_2399: flagellar motor switch protein FliG [K02410]
- X907_2307: flagellar motor switch protein FliM [K02416]
- X907_2706: chemotaxis protein MotA [K02556]
- X907_1681: chemotaxis protein MotB [K02557]
- X907_0335: methyl-accepting chemotaxis sensory transducer with PAS/Pac sensor [K03406]
- X907_0354: methyl-accepting chemotaxis sensory transducer [K03406]
- X907_2419: CheA signal transduction histidine kinase [K03407; EC 2.7.13.3]
- X907_2418: purine-binding chemotaxis protein CheW [K03408]
- X907_2416: response regulator receiver modulated CheB methylesterase [K03412; EC 3.1.1.61, 3.5.1.44]
- X907_1220: two-component response regulator [K03413]
